A KEGG organism pathway
Organism: Gavia stellata (red-throated loon) (Eukaryotes > Animals > Birds > other Neoaves)
Projected from a reference pathway through KEGG orthologs, so not all of it need apply to this organism.

[Reaction sequence 1 (genes listed for only part of it)]
1) Propanoyl-CoA <=> Propenoyl-CoA. Electron-transferring flavoprotein + Propanoyl-CoA <=> Reduced electron-transferring flavoprotein + Propenoyl-CoA (R04432, EC 1.3.8.1). Catalysed by butyryl-CoA dehydrogenase: ACADS (104260978). Alternatively: Propanoyl-CoA + Oxygen <=> Propenoyl-CoA + Hydrogen peroxide (R12356, EC 1.3.3.6). Catalysed by acyl-CoA oxidase: ACOX3 (104253943), ACOX1 (104264359).
2) Propenoyl-CoA <=> 3-Hydroxypropionyl-CoA. 3-Hydroxypropionyl-CoA <=> Propenoyl-CoA + H2O (R03045, EC 4.2.1.17). Catalysed by enoyl-CoA hydratase / 3-hydroxyacyl-CoA dehydrogenase / 3,2-trans-enoyl-CoA isomerase: EHHADH (104256732); enoyl-CoA hydratase / long-chain 3-hydroxyacyl-CoA dehydrogenase: HADHA (104257198).
3) 3-Hydroxypropionyl-CoA <=> 3-Hydroxypropanoate. 3-Hydroxypropanoate + CoA <=> 3-Hydroxypropionyl-CoA + H2O (R03158, EC 3.1.2.4). Catalysed by 3-hydroxyisobutyryl-CoA hydrolase: HIBCH (104254880).
4) 3-Hydroxypropanoate <=> 3-Oxopropanoate. Reaction R01608. No gene is listed for this step.
5) 3-Oxopropanoate => Acetyl-CoA. 3-Oxopropanoate + CoA + NAD+ <=> Acetyl-CoA + CO2 + NADH + H+ (R00705, EC 1.2.1.18, 1.2.1.27). Catalysed by malonate-semialdehyde dehydrogenase (acetylating) / methylmalonate-semialdehyde dehydrogenase: ALDH6A1 (104258765). Alternatively: 3-Oxopropanoate + CoA + NADP+ <=> Acetyl-CoA + CO2 + NADPH + H+ (R00706, EC 1.2.1.18). Catalysed by malonate-semialdehyde dehydrogenase (acetylating) / methylmalonate-semialdehyde dehydrogenase: ALDH6A1.

[Further reactions]
beta-Alanine <=> 3-Oxopropanoate. beta-Alanine + 2-Oxoglutarate <=> 3-Oxopropanoate + L-Glutamate (R00908, EC 2.6.1.19). Catalysed by 4-aminobutyrate aminotransferase / (S)-3-amino-2-methylpropionate transaminase: ABAT (104256681).
Carnosine => beta-Alanine + L-Histidine. Carnosine + H2O <=> beta-Alanine + L-Histidine (R01166, EC 3.4.13.18, 3.4.13.20). Catalysed by beta-Ala-His dipeptidase: CNDP1 (104259881); cytosolic nonspecific dipeptidase: CNDP2 (104259882).
beta-Alanyl-N(pi)-methyl-L-histidine => beta-Alanine. beta-Alanyl-N(pi)-methyl-L-histidine + H2O <=> beta-Alanine + N(pi)-Methyl-L-histidine (R03288, EC 3.4.13.20). Catalysed by beta-Ala-His dipeptidase: CNDP1.
L-Aspartate => beta-Alanine. L-Aspartate <=> beta-Alanine + CO2 (R00489, EC 4.1.1.11, 4.1.1.15). Catalysed by glutamate decarboxylase: GAD1 (104253677); sulfinoalanine decarboxylase / aspartate 1-decarboxylase: GADL1 (104260441).
Malonyl-CoA => Acetyl-CoA. Malonyl-CoA <=> Acetyl-CoA + CO2 (R00233, EC 4.1.1.9). Catalysed by malonyl-CoA decarboxylase: MLYCD (104253332).
5,6-Dihydrouracil <=> 3-Ureidopropionate. 5,6-Dihydrouracil + H2O <=> 3-Ureidopropionate (R02269, EC 3.5.2.2). Catalysed by dihydropyrimidinase: DPYS (104252195).
3-Ureidopropionate <=> beta-Alanine. 3-Ureidopropionate + H2O <=> beta-Alanine + CO2 + Ammonia (R00905, EC 3.5.1.6). Catalysed by beta-ureidopropionase: UPB1 (104251438).
Spermine => Spermidine + 3-Aminopropanal. Spermine + Oxygen + H2O <=> Spermidine + 3-Aminopropanal + Hydrogen peroxide (R09076, EC 1.5.3.16). Catalysed by spermine oxidase: SMOX (104257887).
3-Aminopropanal => beta-Alanine. 3-Aminopropanal + NAD+ + H2O <=> beta-Alanine + NADH + H+ (R00904, EC 1.2.1.3). Catalysed by aldehyde dehydrogenase (NAD+): ALDH2 (104262877); aldehyde dehydrogenase family 9 member A1: ALDH9A1 (104259204); aldehyde dehydrogenase family 7 member A1: ALDH7A1 (104251018).
4-Aminobutyraldehyde => 4-Aminobutanoate. 4-Aminobutyraldehyde + NAD+ + H2O <=> 4-Aminobutanoate + NADH + H+ (R02549, EC 1.2.1.3). Catalysed by aldehyde dehydrogenase (NAD+): ALDH2; aldehyde dehydrogenase family 9 member A1: ALDH9A1; aldehyde dehydrogenase family 7 member A1: ALDH7A1.
1,3-Diaminopropane => 3-Aminopropanal. 1,3-Diaminopropane + Oxygen + H2O <=> 3-Aminopropanal + Ammonia + Hydrogen peroxide (R03139, EC 1.4.3.21). Catalysed by primary-amine oxidase: 104260156.

[Compounds on the reference map, across all species]
Acetyl-CoA; L-Aspartate; Malonyl-CoA; beta-Alanine; Propanoyl-CoA; Uracil; L-Histidine; 3-Oxopropanoate; Spermidine; 4-Aminobutanoate; Malonate; Carnosine; 5,6-Dihydrouracil; 4-Aminobutyraldehyde; Spermine; Propynoate; Pantothenate; Propenoyl-CoA; 1,3-Diaminopropane; 3-Hydroxypropanoate; N-Acetyl-beta-alanine; beta-Alanyl-N(pi)-methyl-L-histidine; beta-Alanyl-CoA; 3-Ureidopropionate; D-4'-Phosphopantothenate; Quinolinate; beta-Alanyl-L-arginine; beta-Alanyl-L-lysine; 3-Aminopropanal; 3-Hydroxypropionyl-CoA; beta-Nitropropanoate; 3-Aminopropiononitrile

Name of this pathway: beta-Alanine metabolism - Gavia stellata (red-throated loon)
KEGG pathway gste00410
Class: Metabolism > Metabolism of other amino acids

[Related pathways]
Fatty acid biosynthesis; Pyrimidine metabolism; Alanine, aspartate and glutamate metabolism; Arginine and proline metabolism; Propanoate metabolism; Pantothenate and CoA biosynthesis
